Chloroalkane and chloroalkene degradation - Streptomyces graminofaciens
KEGG pathway sgrf00625
Organism: Streptomyces graminofaciens (Prokaryotes > Bacteria > Actinomycetota > Streptomyces)
Derived from the reference map by orthology, which does not show that the pathway is active here.
Class: Metabolism > Xenobiotics biodegradation and metabolism

## Reactions
- Formaldehyde => Formate. Formaldehyde + NAD+ + H2O <=> Formate + NADH + H+ (R00604, EC 1.2.1.46). Catalysed by glutathione-independent formaldehyde dehydrogenase: SGFS_002190.
- Chloroacetaldehyde => Chloroacetic acid. Chloroacetaldehyde + NAD+ + H2O <=> Chloroacetic acid + NADH + H+ (R05286, EC 1.2.1.3). Catalysed by aldehyde dehydrogenase (NAD+): SGFS_090350, SGFS_098940, SGFS_003300, SGFS_103640, SGFS_046870, SGFS_068470, SGFS_081220.
- Chloroacetic acid => Glycolate. Chloroacetic acid + H2O <=> Glycolate + Hydrochloric acid (R05287, EC 3.8.1.2, 3.8.1.3). Catalysed by 2-haloacid dehalogenase: SGFS_098960; haloacetate dehalogenase: SGFS_010210.
- trans-3-Chloro-2-propene-1-ol => trans-3-Chloroallyl aldehyde. trans-3-Chloro-2-propene-1-ol + NAD+ <=> trans-3-Chloroallyl aldehyde + NADH + H+ (R05233, EC 1.1.1.1). Catalysed by S-(hydroxymethyl)glutathione dehydrogenase / alcohol dehydrogenase: SGFS_090360, SGFS_081470; alcohol dehydrogenase, propanol-preferring: SGFS_014770, SGFS_016820.
- trans-3-Chloroallyl aldehyde => trans-3-Chloroacrylic acid. trans-3-Chloroallyl aldehyde + H2O <=> trans-3-Chloroacrylic acid + 2 H+ (R05237, EC 1.2.1.3). Catalysed by aldehyde dehydrogenase (NAD+): SGFS_090350, SGFS_098940, SGFS_003300, SGFS_103640, SGFS_046870, SGFS_068470, SGFS_081220.
- cis-3-Chloro-2-propene-1-ol => cis-3-Chloroallyl aldehyde. cis-3-Chloro-2-propene-1-ol + NAD+ <=> cis-3-Chloroallyl aldehyde + NADH + H+ (R05234, EC 1.1.1.1). Catalysed by S-(hydroxymethyl)glutathione dehydrogenase / alcohol dehydrogenase: SGFS_090360, SGFS_081470; alcohol dehydrogenase, propanol-preferring: SGFS_014770, SGFS_016820.
- cis-3-Chloroallyl aldehyde => cis-3-Chloroacrylic acid. cis-3-Chloroallyl aldehyde + H2O <=> cis-3-Chloroacrylic acid + 2 H+ (R05238, EC 1.2.1.3). Catalysed by aldehyde dehydrogenase (NAD+): SGFS_090350, SGFS_098940, SGFS_003300, SGFS_103640, SGFS_046870, SGFS_068470, SGFS_081220.
